Organism: Humibacillus xanthopallidus. Proteins placed by automatic annotation (unreviewed entries).

Member: trehalose-phosphatase (EC 3.1.3.12). Genes: FBY41_1860 (A0A543HU12)
  alpha,alpha-trehalose 6-phosphate + H2O = alpha,alpha-trehalose + phosphate [RHEA:23420]
Other members. Genes: FBY41_3968 (A0A543HJV7)

Pathway: trehalose biosynthesis (glycan biosynthesis) in Humibacillus xanthopallidus.
